Organism: Anaerotalea alkaliphila. Proteins placed by automatic annotation (unreviewed entries).

Sub-pathway: isopentenyl diphosphate from 1-deoxy-D-xylulose 5-phosphate
Step 1 of 6: 1-deoxy-D-xylulose-5-phosphate reductoisomerase (EC 1.1.1.267). Genes: dxr (GXN74_00185, A0A7X5HT52)
  2-C-methyl-D-erythritol 4-phosphate + NADP(+) = 1-deoxy-D-xylulose 5-phosphate + NADPH + H(+) [RHEA:13717]
Step 2 of 6: 2-C-methyl-D-erythritol 4-phosphate cytidylyltransferase (EC 2.7.7.60). Genes: ispD (GXN74_07710, A0A7X5HVW7)
  2-C-methyl-D-erythritol 4-phosphate + CTP + H(+) = 4-CDP-2-C-methyl-D-erythritol + diphosphate [RHEA:13429]
Step 3 of 6: 4-(cytidine 5'-diphospho)-2-C-methyl-D-erythritol kinase (EC 2.7.1.148). Genes: ispE (GXN74_03195, A0A7X5HU83)
  4-CDP-2-C-methyl-D-erythritol + ATP = 4-CDP-2-C-methyl-D-erythritol 2-phosphate + ADP + H(+) [RHEA:18437]
Step 4 of 6: 2-C-methyl-D-erythritol 2,4-cyclodiphosphate synthase (EC 4.6.1.12). Genes: ispF (GXN74_09635, A0A7X5KMM7)
  4-CDP-2-C-methyl-D-erythritol 2-phosphate = 2-C-methyl-D-erythritol 2,4-cyclic diphosphate + CMP [RHEA:23864]
Step 5 of 6: (E)-4-hydroxy-3-methylbut-2-enyl-diphosphate synthase (flavodoxin) (EC 1.17.7.3). Genes: ispG (GXN74_00195, A0A7X5HT34)
  (2E)-4-hydroxy-3-methylbut-2-enyl diphosphate + oxidized [flavodoxin] + H2O + 2 H(+) = 2-C-methyl-D-erythritol 2,4-cyclic diphosphate + reduced [flavodoxin] [RHEA:43604]
Step 6 of 6: 4-hydroxy-3-methylbut-2-enyl diphosphate reductase (EC 1.17.7.4). Genes: ispH (GXN74_00900, A0A7X5KL40)
  isopentenyl diphosphate + 2 oxidized [2Fe-2S]-[ferredoxin] + H2O = (2E)-4-hydroxy-3-methylbut-2-enyl diphosphate + 2 reduced [2Fe-2S]-[ferredoxin] + 2 H(+) [RHEA:24488]
  dimethylallyl diphosphate + 2 oxidized [2Fe-2S]-[ferredoxin] + H2O = (2E)-4-hydroxy-3-methylbut-2-enyl diphosphate + 2 reduced [2Fe-2S]-[ferredoxin] + 2 H(+) [RHEA:24825]

Pathway: isopentenyl diphosphate biosynthesis via DXP pathway (isoprenoid biosynthesis) in Anaerotalea alkaliphila.
